# RNA processing > RNA 3'-end processing > mRNA polyadenylation > Cleavage Stimulatory Factor (CstF) complex > component CstF64/Rna15

Organism: Acer truncatum
Source: MapMan bin assignment (PLAZA 5.0)

Genes assigned to this bin (1):
- Atru.chr13.1954

Identifier: 16.3.1.3.2
Parent bin: RNA processing > RNA 3'-end processing > mRNA polyadenylation > Cleavage Stimulatory Factor (CstF) complex
